Solute transport > porins > outer membrane porin (OEP23)
Lactuca sativa, MapMan bin assignment (PLAZA 5.0)

Identifier: 24.4.3
Parent bin: Solute transport > porins

Genes assigned to this bin (1):
- Lsat_1_v5_gn_2_75101
